Organism: Anopheles sinensis. Proteins placed by automatic annotation (unreviewed entries).

Sub-pathway: isocitrate from oxaloacetate
Step 1 of 2: citrate synthase (unknown stereospecificity) (EC 2.3.3.16); citrate (Si)-synthase (EC 2.3.3.1). Genes: ASIC018295 (A0A084WJ30)
  oxaloacetate + acetyl-CoA + H2O = citrate + CoA + H(+) [RHEA:16845]
Step 2 of 2: aconitate hydratase (EC 4.2.1.3). Genes: ASIC012837 (A0A084W3X9)
  citrate = D-threo-isocitrate [RHEA:10336]

Sub-pathway: succinate from succinyl-CoA (ligase route)
Step 1 of 1: succinate--CoA ligase (ADP-forming) (EC 6.2.1.5); succinate--CoA ligase (GDP-forming) (EC 6.2.1.4). Genes: ASIC010552 (A0A084VXV8), ASIC011279 (A0A084VZT2)
  succinate + ATP + CoA = succinyl-CoA + ADP + phosphate [RHEA:17661]
  GTP + succinate + CoA = succinyl-CoA + GDP + phosphate [RHEA:22120]
Step 1 of 1: succinate--CoA ligase (GDP-forming) (EC 6.2.1.4). Genes: ASIC020587 (A0A084WQ81)
  GTP + succinate + CoA = succinyl-CoA + GDP + phosphate [RHEA:22120]

Sub-pathway: fumarate from succinate (eukaryal route)
Step 1 of 1: succinate dehydrogenase (EC 1.3.5.1). Genes: ASIC007774 (A0A084VQP5), ASIC008945 (A0A084VTQ4)
  a quinone + succinate = fumarate + a quinol [RHEA:40523]

Not placed at a step:
Other members. Genes: ASIC008325 (A0A084VRW0)

Pathway: tricarboxylic acid cycle (carbohydrate metabolism) in Anopheles sinensis.
